Butanoate metabolism in Solimonas soli DSM 21787
Subsystem of EMBL GEMs Solimonas soli DSM 21787, a genome-scale metabolic model of Solimonas soli DSM 21787. It holds 3 reactions and 2 genes.
The model file names no subsystems; reactions are grouped by the subsystem or pathway that their identifiers have in BiGG, VMH, KEGG or MetaCyc, so a group may be only a fragment of its pathway.

- Nicotinamide adenine dinucleotide + R Acetoin → H+ + Nicotinamide adenine dinucleotide - reduced + Diacetyl in the cytosol. Acetoin dehydrogenase (EC 1.1.1.303), encoded by WP_028079593.1.
- Nicotinamide adenine dinucleotide phosphate + R Acetoin → H+ + Nicotinamide adenine dinucleotide phosphate - reduced + Diacetyl in the cytosol. Acetoin dehydrogenase, encoded by WP_028079593.1.
- CO2 + H2O ⇌ H+ + Bicarbonate in the cytosol. HCO3 equilibration reaction (EC 4.2.1.1), encoded by WP_028080168.1 (can also be spontaneous).